Organism: Rattus norvegicus (translated from human by orthology)
Evidence: text mining, prediction, high-throughput screens or automatic expansion of pathway diagrams; not curated as such by hand

Text-mined or predicted regulation:
- Tcf3 induces transcription of [this gene product] [ExTRI; PMID 11700047]
- Transcription factors without a cited paper, each regulates transcription of [this gene product]: A6JIQ4 [ReMap, DoRothEA confidence D]; Atf3, Six5 [ENCODE-proximal]; Ets1 [PAZAR, DoRothEA confidence D]

Target: Tfpt
Identifier: Q9JMG6
Protein name: TCF3 fusion partner homolog